# Prok2
Organism: Mus musculus (translated from human by orthology)
Evidence: text mining, prediction, high-throughput screens or automatic expansion of pathway diagrams; not curated as such by hand
Identifier: Q9QXU7
Protein name: Prokineticin-2

Text-mined or predicted regulation:
Ascl1 (Achaete-scute homolog 1) induces transcription of Prok2 [GEREDB; PMID 17259180]
Dlx1 (Homeobox protein DLX-1) induces transcription of Prok2 [GEREDB; PMID 17376983]
Neurog1 (Neurogenin-1) induces transcription of Prok2 [GEREDB; PMID 17259180]
Transcription factors without a cited paper, each regulates transcription of Prok2: Ctcf, Egr1, Esr1, Ets1, Foxa1, Gata3, Hnf4a, Mitf, Tal1, Tfap2c, Znf263 [PAZAR, DoRothEA confidence D]; Fos [HOCOMOCO, PAZAR, DoRothEA confidence C]; Pcgf2 [ReMap, DoRothEA confidence D]